NADH dehydrogenase in Desulfuromonas soudanensis WTL

Genome GCF_001278055.1 (Thermodesulfobacteriota); 14 of 15 orthologous groups present.

- NuoB, NADH:ubiquinone oxidoreductase 20 kD subunit (chain B) or related Fe-S oxidoreductase (COG0377; EC 7.1.1.2): DSOUD_RS01260 (WP_053549293.1, 169 aa), DSOUD_RS16685 (WP_053552068.1, 795 aa)
- NuoD, NADH:ubiquinone oxidoreductase 49 kD subunit (chain D) (COG0649; EC 7.1.1.2): DSOUD_RS01270 (WP_053549295.1, 392 aa), DSOUD_RS16685 (WP_053552068.1, 795 aa)
- NuoK, NADH:ubiquinone oxidoreductase subunit 11 or 4L (chain K) (COG0713; EC 7.1.1.2): DSOUD_RS01310 (WP_053549303.1, 100 aa), DSOUD_RS16720 (WP_053552075.1, 101 aa)
- NuoA, NADH:ubiquinone oxidoreductase subunit 3 (chain A) (COG0838; EC 7.1.1.2): DSOUD_RS01255 (WP_053549292.1, 118 aa), DSOUD_RS16680 (WP_082351347.1, 148 aa)
- NuoJ, NADH:ubiquinone oxidoreductase subunit 6 (chain J) (COG0839; EC 7.1.1.2): DSOUD_RS01305 (WP_053549302.1, 167 aa), DSOUD_RS16715 (WP_053552074.1, 166 aa)
- NuoC, NADH:ubiquinone oxidoreductase 27 kD subunit (chain C) (COG0852; EC 7.1.1.2): DSOUD_RS01265 (WP_053549294.1, 160 aa), DSOUD_RS16685 (WP_053552068.1, 795 aa)
- NuoH, NADH:ubiquinone oxidoreductase subunit 1 (chain H) (COG1005; EC 7.1.1.2): DSOUD_RS01295 (WP_053549300.1, 345 aa), DSOUD_RS16705 (WP_053552072.1, 332 aa)
- NuoN, NADH:ubiquinone oxidoreductase subunit 2 (chain N) (COG1007; EC 7.1.1.2): DSOUD_RS01325 (WP_053549306.1, 489 aa), DSOUD_RS16735 (WP_053552078.1, 471 aa)
- NuoM, NADH:ubiquinone oxidoreductase subunit 4 (chain M) (COG1008; EC 7.1.1.2): DSOUD_RS01320 (WP_053549305.1, 517 aa), DSOUD_RS16730 (WP_053552077.1, 494 aa)
- NuoL, Membrane H+-translocase/NADH:ubiquinone oxidoreductase subunit 5 (chain L)/Multisubunit Na+/H+ antiporter, MnhA subunit (COG1009; EC 7.1.1.2): DSOUD_RS00875 (WP_053549223.1, 488 aa), DSOUD_RS01315 (WP_053549304.1, 661 aa), DSOUD_RS16725 (WP_053552076.1, 622 aa)
- NuoG, NADH dehydrogenase/NADH:ubiquinone oxidoreductase 75 kD subunit (chain G) (COG1034; EC 7.1.1.2): DSOUD_RS16700 (WP_053552071.1, 798 aa)
- NuoI, Formate hydrogenlyase subunit 6/NADH:ubiquinone oxidoreductase 23 kD subunit (chain I) (COG1143; EC 7.1.1.2): DSOUD_RS01300 (WP_053549301.1, 131 aa), DSOUD_RS05560 (WP_053550070.1, 251 aa), DSOUD_RS11625 (WP_053551169.1, 210 aa), DSOUD_RS11975 (WP_053551230.1, 56 aa), DSOUD_RS15130 (WP_053551794.1, 547 aa), DSOUD_RS16710 (WP_053552073.1, 176 aa)
- NuoF, NADH:ubiquinone oxidoreductase, NADH-binding 51 kD subunit (chain F) (COG1894; EC 7.1.1.2): DSOUD_RS01280 (WP_053549297.1, 593 aa), DSOUD_RS16695 (WP_053552070.1, 420 aa), DSOUD_RS16795 (WP_279330604.1, 638 aa)
- NuoE, NADH:ubiquinone oxidoreductase 24 kD subunit (chain E) (COG1905; EC 7.1.1.2): DSOUD_RS01275 (WP_053549296.1, 165 aa), DSOUD_RS16690 (WP_053552069.1, 160 aa)
Not found in this genome: NDUFA12 (COG3761)
